MapMan bin: Secondary metabolism > phenolics > flavonoid biosynthesis > anthocyanidins > dihydroflavonol 4-reductase
Species: Beta vulgaris
Database: MapMan bin assignment (PLAZA 5.0)
Identifier: 9.2.2.10.1
Parent bin: Secondary metabolism > phenolics > flavonoid biosynthesis > anthocyanidins

Genes assigned to this bin (1):
- EL10Ac1g00649
